Activation of pre-replication complex

Organism: Jatropha curcas
Source: Plant Reactome R-JCU-9645850

Inferred computationally, by protein orthology, from the curated rice pathway; names of forms and residue numbers follow that pathway's proteins.

Parent pathway: G1/S transition

Steps, following the curated links (steps without a link are placed after those that make their inputs):

Reaction 1: Association of TOPBP1 with CDC45
Inputs: JcCA0194091.10 + JcCA0152411.10
Outputs: TOPBP1:CDC45
Takes place in: nucleoplasm
Where:
  TOPBP1:CDC45 = complex of JcCA0194091.10, JcCA0152411.10
Leads to: step 2

Reaction 2: Recruitment of CDC45
Inputs: MCM10:active pre-RC + TOPBP1:CDC45 [nucleoplasm]
Outputs: MCM10:active pre-RC:CDC45:TOPBP1 [nucleoplasm]
Where:
  MCM10:active pre-RC = complex of MCM2-7, origin of replication, Ghost homologue of MCM10, ORC1-6
  MCM2-7 = complex of 4 Homologues of MCM2, Ghost homologue of MCM3, JcCB0013151.10
  Homologues of MCM2 = any of JcCA0066651.20, JcCB0215961.20, JcCA0316351.10
  ORC1-6 = complex of Homologues of ORC1, Ghost homologue of ORC2, JcCA0311061.10, Ghost homologue of ORC4, Ghost homologue of ORC5, JcCA0007981.20
  Homologues of ORC1 = any of JcCA0029051.30, JcCA0116311.10
  MCM10:active pre-RC:CDC45:TOPBP1 = complex of TOPBP1:CDC45, MCM10:active pre-RC
Leads to: step 3

Reaction 3: Association of RPA proteins with Pre-RC at origin
Inputs: MCM10:active pre-RC:CDC45:TOPBP1 + RPA-B + RPA-C
Outputs: MCM10:active pre-RC:CDC45:TOPBP1:RPA-BC
Takes place in: nucleoplasm
Where:
  RPA-B = complex of Ghost homologue of RPA1B, Ghost homologue of RPA2A, Homologues of RPA3
  Homologues of RPA3 = any of JcCB0212191.10, JcCB0317401.10
  RPA-C = complex of Homologues of RPA3, JcCA0066621.20, Ghost homologue of RPA2C
  MCM10:active pre-RC:CDC45:TOPBP1:RPA-BC = complex of MCM10:active pre-RC:CDC45:TOPBP1, RPA-B, RPA-C

Reaction 4: Displacement of CDC6 from pre-replication complex
Inputs: Pre-RC
Outputs: Origin:ORC:MCM2-7 + JcCA0071981.20
Takes place in: nucleoplasm
Where:
  Pre-RC = complex of 2 MCM2-7, ORC1-6, JcCA0071981.20
  Origin:ORC:MCM2-7 = complex of 2 MCM2-7, Origin of replication:ORC1-6
  Origin of replication:ORC1-6 = complex of ORC1-6, origin of replication
Follows, from another pathway: Loading of MCM2-7 (in Assembly of pre-replication complex)

Members (14): JcCA0007981.20, JcCA0029051.30, JcCA0066621.20, JcCA0066651.20, JcCA0071981.20, JcCA0116311.10, JcCA0152411.10, JcCA0194091.10, JcCA0311061.10, JcCA0316351.10, JcCB0013151.10, JcCB0212191.10, JcCB0215961.20, JcCB0317401.10